Pathway: Cysteine and methionine metabolism - Deinococcus wulumuqiensis
KEGG pathway dwu00270
Organism: Deinococcus wulumuqiensis (Prokaryotes > Bacteria > Deinococcota > Deinococcus)
Genes are placed on KEGG's reference pathway by orthology. The organism may not use every step.
Class: Metabolism > Amino acid metabolism

Cysteine and methionine are sulfur-containing amino acids. Cysteine is synthesized from serine through different pathways in different organism groups. In bacteria and plants, cysteine is converted from serine (via acetylserine) by transfer of hydrogen sulfide. In animals, methionine-derived homocysteine is used as sulfur source and its condensation product with serine (cystathionine) is converted to cysteine. Cysteine is metabolized to pyruvate in multiple routes. Methionine is an essential amino acid, which animals cannot synthesize. In bacteria and plants, methionine is synthesized from aspartate. S-Adenosylmethionine (SAM), synthesized from methionine and ATP, is a methyl group donor in many important transfer reactions including DNA methylation for regulation of gene expression. SAM may also be used to regenerate methionine in the methionine salvage pathway.

## Methionine biosynthesis, aspartate => homoserine => methionine (module M00017, partly present)
1) L-Aspartate => 4-Phospho-L-aspartate. ATP + L-Aspartate <=> ADP + 4-Phospho-L-aspartate (R00480, EC 2.7.2.4). Catalysed by aspartate kinase: DVJ83_04150.
2) 4-Phospho-L-aspartate => L-Aspartate 4-semialdehyde. L-Aspartate 4-semialdehyde + Orthophosphate + NADP+ <=> 4-Phospho-L-aspartate + NADPH + H+ (R02291, EC 1.2.1.11). Catalysed by aspartate-semialdehyde dehydrogenase: DVJ83_01375.
3) L-Aspartate 4-semialdehyde <=> L-Homoserine. L-Homoserine + NAD+ <=> L-Aspartate 4-semialdehyde + NADH + H+ (R01773, EC 1.1.1.3). Catalysed by homoserine dehydrogenase: DVJ83_04850. Alternatively: L-Homoserine + NADP+ <=> L-Aspartate 4-semialdehyde + NADPH + H+ (R01775, EC 1.1.1.3). Catalysed by homoserine dehydrogenase: DVJ83_04850.
4) L-Homoserine <=> O-Succinyl-L-homoserine. Succinyl-CoA + L-Homoserine <=> CoA + O-Succinyl-L-homoserine (R01777, EC 2.3.1.46). Catalysed by homoserine O-acetyltransferase/O-succinyltransferase: DVJ83_06930.
5) O-Succinyl-L-homoserine => L-Cystathionine. Reaction R03260. No gene is listed for this step.
6) From the product of step 3: L-Homoserine => O-Phospho-L-homoserine. ATP + L-Homoserine <=> ADP + O-Phospho-L-homoserine (R01771, EC 2.7.1.39). Catalysed by homoserine kinase: DVJ83_09730.
7) O-Phospho-L-homoserine => L-Cystathionine. Reaction R13363. No gene is listed for this step.
8) L-Cystathionine => L-Homocysteine. L-Cystathionine + H2O <=> L-Homocysteine + Ammonia + Pyruvate (R01286, EC 4.4.1.13). Catalysed by cysteine-S-conjugate beta-lyase: DVJ83_04605.
9) L-Homocysteine => L-Methionine. Reaction R00946 or R04405. No gene is listed for this step.

## Cysteine biosynthesis, methionine => cysteine (module M00609, partly present)
1) L-Methionine => S-Adenosyl-L-methionine. Orthophosphate + Diphosphate + S-Adenosyl-L-methionine <=> ATP + L-Methionine + H2O (R00177, EC 2.5.1.6). Catalysed by S-adenosylmethionine synthetase: DVJ83_08015.
2) S-Adenosyl-L-methionine => S-Adenosyl-L-homocysteine. Reaction R10404. No gene is listed for this step.
3) S-Adenosyl-L-homocysteine => S-Ribosyl-L-homocysteine. S-Adenosyl-L-homocysteine + H2O <=> S-Ribosyl-L-homocysteine + Adenine (R00194, EC 3.2.2.9). Catalysed by adenosylhomocysteine nucleosidase: DVJ83_04600.
4) S-Ribosyl-L-homocysteine => L-Homocysteine. S-Ribosyl-L-homocysteine <=> (S)-4,5-Dihydroxypentane-2,3-dione + L-Homocysteine (R01291, EC 4.4.1.21). Catalysed by S-ribosylhomocysteine lyase: DVJ83_09715.
5) L-Homocysteine => L-Cystathionine. Reaction R10305. No gene is listed for this step.
6) L-Cystathionine <=> L-Cysteine. Reaction R01001. No gene is listed for this step.

## Further reactions
  5'-Methylthioadenosine => 5-Methylthio-D-ribose. 5'-Methylthioadenosine + H2O <=> Adenine + 5-Methylthio-D-ribose (R01401, EC 3.2.2.9). Catalysed by adenosylhomocysteine nucleosidase: DVJ83_04600.
  5'-Methylthioadenosine => S-Methyl-5-thio-D-ribose 1-phosphate. 5'-Methylthioadenosine + Orthophosphate <=> Adenine + S-Methyl-5-thio-D-ribose 1-phosphate (R01402, EC 2.4.2.28). Catalysed by purine-nucleoside/S-methyl-5'-thioadenosine phosphorylase / adenosine deaminase: pgeF (DVJ83_01590).
  S-Adenosyl-L-methionine => S-Adenosyl-L-homocysteine. S-Adenosyl-L-methionine + DNA cytosine <=> S-Adenosyl-L-homocysteine + 5-Methylcytosine in DNA (R04858, EC 2.1.1.37). Catalysed by DNA (cytosine-5)-methyltransferase 1: DVJ83_15675.
  O-Acetyl-L-serine + Hydrogen sulfide => L-Cysteine. O-Acetyl-L-serine + Hydrogen sulfide <=> L-Cysteine + Acetate (R00897, EC 2.5.1.47). Catalysed by cysteine synthase: cysK (DVJ83_07365).
  Methanethiol => L-Methionine. O-Acetyl-L-homoserine + Methanethiol <=> L-Methionine + Acetate (R00651, EC 2.5.1.49). Catalysed by O-acetylhomoserine (thiol)-lyase: DVJ83_00400, DVJ83_06925.
  L-Homoserine => O-Acetyl-L-homoserine. Acetyl-CoA + L-Homoserine <=> CoA + O-Acetyl-L-homoserine (R01776, EC 2.3.1.31). Catalysed by homoserine O-acetyltransferase/O-succinyltransferase: DVJ83_06930.
  O-Acetyl-L-homoserine => L-Homocysteine. O-Acetyl-L-homoserine + Hydrogen sulfide <=> L-Homocysteine + Acetate (R01287, EC 2.5.1.49). Catalysed by O-acetylhomoserine (thiol)-lyase: DVJ83_00400, DVJ83_06925.
  O-Acetyl-L-homoserine => L-Homocysteine. O-Acetyl-L-homoserine + Thiosulfate + Thioredoxin + H+ <=> L-Homocysteine + Sulfite + Thioredoxin disulfide + Acetate (R02026). Catalysed by O-acetylhomoserine (thiol)-lyase: DVJ83_00400, DVJ83_06925.
  2-Oxobutanoate <=> (S)-2-Aminobutanoate. (S)-2-Aminobutanoate + 2-Oxoglutarate <=> 2-Oxobutanoate + L-Glutamate (R10991, EC 2.6.1.42). Catalysed by branched-chain amino acid aminotransferase: DVJ83_05695.
  L-Cysteine <=> Pyruvate. L-Cysteine + H2O <=> Hydrogen sulfide + Pyruvate + Ammonia (R00782, EC 4.4.1.13). Catalysed by cysteine-S-conjugate beta-lyase: DVJ83_04605.
  3-Sulfino-L-alanine => 3-Sulfinylpyruvate. 3-Sulfino-L-alanine + 2-Oxoglutarate <=> 3-Sulfinylpyruvate + L-Glutamate (R02619, EC 2.6.1.1). Catalysed by aspartate aminotransferase: DVJ83_08095.
  Mercaptopyruvate => 3-Mercaptolactate. 3-Mercaptolactate + NAD+ <=> Mercaptopyruvate + NADH + H+ (R03104, EC 1.1.1.27). Catalysed by L-lactate dehydrogenase: DVJ83_09570.
  Mercaptopyruvate => Pyruvate. Mercaptopyruvate + Thioredoxin <=> Hydrogen sulfide + Pyruvate + Thioredoxin disulfide (R03105, EC 2.8.1.2). Catalysed by thiosulfate/3-mercaptopyruvate sulfurtransferase: DVJ83_10475, DVJ83_11810.
  L-Cysteine <=> Mercaptopyruvate. L-Cysteine + 2-Oxoglutarate <=> Mercaptopyruvate + Glutamate (R00896, EC 2.6.1.1). Catalysed by aspartate aminotransferase: DVJ83_08095.
  L-Cysteate <=> 3-Sulfopyruvate. L-Cysteate + 2-Oxoglutarate <=> 3-Sulfopyruvate + L-Glutamate (R02433, EC 2.6.1.1). Catalysed by aspartate aminotransferase: DVJ83_08095.
  L-Cystine => Thiocysteine. L-Cystine + H2O <=> Pyruvate + Ammonia + Thiocysteine (R02408, EC 4.4.1.13). Catalysed by cysteine-S-conjugate beta-lyase: DVJ83_04605.
  L-Serine => Dehydroalanine. L-Serine <=> Dehydroalanine + H2O (R00590, EC 4.3.1.17). Catalysed by L-serine dehydratase: sdaAB (DVJ83_00255), sdaAA (DVJ83_13035).
  3-Phosphonooxypyruvate <=> 3-Phospho-D-glycerate. 3-Phospho-D-glycerate + NAD+ <=> 3-Phosphonooxypyruvate + NADH + H+ (R01513, EC 1.1.1.95). Catalysed by D-3-phosphoglycerate dehydrogenase / 2-oxoglutarate reductase: DVJ83_04820.
  O-Phospho-L-serine => L-Cysteine. O-Phospho-L-serine + Hydrogen sulfide <=> L-Cysteine + Orthophosphate (R07274, EC 2.5.1.47). Catalysed by cysteine synthase: cysK.
  (2R)-3-Sulfolactate <=> 3-Sulfopyruvate. (2R)-3-Sulfolactate + NAD+ <=> 3-Sulfopyruvate + NADH + H+ (R07136, EC 1.1.1.37). Catalysed by malate dehydrogenase: DVJ83_12780.
